Ribosome - Rathayibacter oskolensis
KEGG pathway roe03010
Organism: Rathayibacter oskolensis (Prokaryotes > Bacteria > Actinomycetota > Rathayibacter)
Genes are placed on KEGG's reference pathway by orthology. The organism may not use every step.
Class: Genetic Information Processing > Translation

[Genes]
* Q0F99_09145: 16S ribosomal RNA [K01977]
* Q0F99_15875: 16S ribosomal RNA [K01977]
* Q0F99_09150: 23S ribosomal RNA [K01980]
* Q0F99_15880: 23S ribosomal RNA [K01980]
* rrf (Q0F99_09155): 5S ribosomal RNA [K01985]
* rrf (Q0F99_15885): 5S ribosomal RNA [K01985]
* rpsA (Q0F99_17365): 30S ribosomal protein S1 [K02945]
* rpsB (Q0F99_18945): 30S ribosomal protein S2 [K02967]
* rpsD (Q0F99_17030): 30S ribosomal protein S4 [K02986]
* rpsE (Q0F99_02780): 30S ribosomal protein S5 [K02988]
* rpsG (Q0F99_02905): 30S ribosomal protein S7 [K02992]
* rpsH (Q0F99_02795): 30S ribosomal protein S8 [K02994]
* rpsI (Q0F99_02660): 30S ribosomal protein S9 [K02996]
* rpsJ (Q0F99_02870): 30S ribosomal protein S10 [K02946]
* rpsK (Q0F99_02695): 30S ribosomal protein S11 [K02948]
* rpsQ (Q0F99_02815): 30S ribosomal protein S17 [K02961]
* rpsS (Q0F99_02840): 30S ribosomal protein S19 [K02965]
* rpsT (Q0F99_20190): 30S ribosomal protein S20 [K02968]
* rplB (Q0F99_02845): 50S ribosomal protein L2 [K02886]
* rplE (Q0F99_02800): 50S ribosomal protein L5 [K02931]
* rplF (Q0F99_02790): 50S ribosomal protein L6 [K02933]
* rplI (Q0F99_07800): 50S ribosomal protein L9 [K02939]
* rplM (Q0F99_02665): 50S ribosomal protein L13 [K02871]
* rplN (Q0F99_02810): 50S ribosomal protein L14 [K02874]
* rplQ (Q0F99_02685): 50S ribosomal protein L17 [K02879]
* rplR (Q0F99_02785): 50S ribosomal protein L18 [K02881]
* rplT (Q0F99_15775): 50S ribosomal protein L20 [K02887]
* rplU (Q0F99_18470): 50S ribosomal protein L21 [K02888]
* rplW (Q0F99_02850): 50S ribosomal protein L23 [K02892]
* rplX (Q0F99_02805): 50S ribosomal protein L24 [K02895]
* Q0F99_14350: 50S ribosomal protein L25/general stress protein Ctc [K02897]
* rpmA (Q0F99_18465): 50S ribosomal protein L27 [K02899]
* rpmB (Q0F99_04665): 50S ribosomal protein L28 [K02902]
* rpmD (Q0F99_02775): 50S ribosomal protein L30 [K02907]
* Q0F99_17545: type
* rpmF (Q0F99_19730): 50S ribosomal protein L32 [K02911]
* rpmG (Q0F99_04660): 50S ribosomal protein L33 [K02913]
* rpmH (Q0F99_07900): 50S ribosomal protein L34 [K02914]
* rpmI (Q0F99_15770): 50S ribosomal protein L35 [K02916]
* rpmJ (Q0F99_02705): 50S ribosomal protein L36 [K02919]
